OGLUM11G07800 targets (part 5 of 8)
Oryza glumaepatula, PlantRegMap

Method: promoter scan with the factor's binding motif, no further support

Genes with the motif in their promoter, continued:
OGLUM05G03020, OGLUM02G20030, OGLUM01G47150, OGLUM03G32680, OGLUM06G23590, OGLUM03G19890, OGLUM01G12450, OGLUM04G27270, OGLUM11G00650, EPlOGLuG00000003359, OGLUM01G48470, OGLUM05G20550, OGLUM04G06740, OGLUM08G15090, OGLUM12G15080, OGLUM10G12220, OGLUM02G13700, OGLUM02G02090, OGLUM08G21790, OGLUM09G01650, OGLUM09G16180, OGLUM09G14060, OGLUM04G16920, OGLUM01G49150, OGLUM05G29260,
OGLUM03G40830, OGLUM06G17490, OGLUM06G17350, OGLUM02G29560, OGLUM06G05580, OGLUM01G17770, OGLUM03G14770, OGLUM02G35120, OGLUM08G05150, OGLUM06G22500, OGLUM04G16140, OGLUM03G25050, OGLUM11G06440, OGLUM10G17310, OGLUM03G04650, OGLUM11G18340, OGLUM12G18010, OGLUM05G11410, OGLUM04G18380, OGLUM06G25690, OGLUM09G12510, OGLUM03G11220, OGLUM05G09270, OGLUM10G15520, OGLUM01G12390,
OGLUM04G08100, OGLUM04G29440, OGLUM01G02150, OGLUM04G27400, OGLUM09G03680, OGLUM05G29290, OGLUM02G08730, OGLUM04G24370, OGLUM12G01940, OGLUM04G07270, OGLUM04G24380, OGLUM09G17300, OGLUM06G26650, OGLUM01G44060, OGLUM04G15450, OGLUM10G03860, OGLUM06G08360, OGLUM01G48450, OGLUM05G19550, OGLUM03G39880, OGLUM04G14190, OGLUM05G17150, OGLUM02G30630, OGLUM02G37960, OGLUM07G20430,
OGLUM02G13790, OGLUM08G02630, OGLUM06G19780, OGLUM08G09560, OGLUM08G22610, OGLUM01G03050, OGLUM01G25850, OGLUM04G05510, OGLUM12G12250, OGLUM08G23830, OGLUM04G15920, OGLUM11G19160, OGLUM04G18220, OGLUM03G11070, OGLUM02G34060, OGLUM11G08840, OGLUM07G14960, OGLUM03G18670, OGLUM04G27200, OGLUM07G24770, OGLUM04G12720, OGLUM05G22770, EPlOGLuG00000000542, OGLUM07G17900, OGLUM01G41560,
OGLUM07G13870, OGLUM08G24150, OGLUM04G24430, OGLUM11G10250, OGLUM12G13100, OGLUM01G06660, OGLUM01G06760, OGLUM02G33450, OGLUM04G24040, OGLUM05G16710, OGLUM04G28650, OGLUM07G01330, OGLUM08G09150, OGLUM09G21060, OGLUM03G22760, OGLUM07G22950, OGLUM03G17980, OGLUM12G14750, OGLUM06G21830, OGLUM10G05600, OGLUM02G03290, OGLUM05G24980, OGLUM02G04970, OGLUM08G18780, OGLUM05G04640,
OGLUM12G09750, OGLUM06G00510, OGLUM04G08280, OGLUM06G08440, OGLUM03G04530, OGLUM08G12130, OGLUM07G02740, EPlOGLuG00000000276, OGLUM04G02520, OGLUM06G15660, OGLUM01G04440, EPlOGLuG00000000054, OGLUM05G28940, OGLUM02G14010, OGLUM03G29070, OGLUM12G03880, OGLUM07G04400, OGLUM08G07130, OGLUM04G23380, OGLUM01G30830, OGLUM03G25800, OGLUM10G19450, OGLUM11G14550, OGLUM02G36650, OGLUM06G22900,
OGLUM03G02410, OGLUM10G08130, OGLUM07G05330, OGLUM03G03590, OGLUM08G21840, OGLUM03G39580, OGLUM03G25040, OGLUM01G40620, OGLUM06G04750, OGLUM12G19710, OGLUM04G07080, OGLUM01G28720, OGLUM06G04230, OGLUM04G02580, OGLUM06G26060, OGLUM09G11860, OGLUM09G00610, OGLUM05G23870, OGLUM11G13740, OGLUM04G17660, OGLUM03G20410, OGLUM04G19690, OGLUM12G11650, OGLUM07G08510, OGLUM05G28120,
OGLUM03G13560, OGLUM12G01710, OGLUM11G05290, OGLUM11G04240, OGLUM02G22880, OGLUM07G05570, OGLUM01G37070, OGLUM03G08410, OGLUM04G04770, OGLUM01G06690, OGLUM02G24790, OGLUM02G30440, OGLUM02G00690, OGLUM10G03890, OGLUM05G14380, OGLUM10G14400, OGLUM01G21920, OGLUM01G23140, OGLUM11G08930, OGLUM10G08730, OGLUM01G07370, OGLUM11G13420, OGLUM01G30600, OGLUM03G19410, OGLUM08G17840,
OGLUM01G24380, OGLUM08G08000, OGLUM09G16980, OGLUM12G20830, OGLUM10G00980, OGLUM01G49310, OGLUM05G17160, OGLUM04G21720, OGLUM11G02830, OGLUM01G42090, OGLUM03G12460, OGLUM10G13870, OGLUM07G25000, OGLUM11G13290, OGLUM03G11020, OGLUM02G25460, EPlOGLuG00000003299, OGLUM04G26400, OGLUM05G25920, EPlOGLuG00000000213, OGLUM02G21130, OGLUM03G21410, OGLUM04G28000, OGLUM08G20970, OGLUM06G09780,
OGLUM04G11910, OGLUM08G01080, OGLUM08G24760, OGLUM06G22970, OGLUM09G03310, OGLUM06G03370, OGLUM10G01570, OGLUM05G12640, OGLUM05G20860, OGLUM11G08040, OGLUM07G17870, EPlOGLuG00000002677, OGLUM03G17050, OGLUM01G19560, OGLUM05G06090, OGLUM01G23510, OGLUM10G00660, OGLUM02G10020, OGLUM12G13660, OGLUM05G07870, OGLUM04G19930, OGLUM08G04990, OGLUM01G36900, OGLUM09G06250, OGLUM09G10010,
OGLUM11G12420, OGLUM05G07450, OGLUM01G15910, OGLUM03G38030, OGLUM01G45420, OGLUM08G19280, OGLUM09G18540, OGLUM03G16080, OGLUM02G01460, OGLUM01G13870, OGLUM05G22130, OGLUM07G05230, OGLUM09G02920, OGLUM06G07600, OGLUM03G23310, OGLUM01G42470, OGLUM05G06240, OGLUM01G30880, OGLUM01G14030, OGLUM03G14140, OGLUM11G11410, OGLUM01G27990, OGLUM07G03290, OGLUM01G38470, OGLUM03G35130,
OGLUM08G15600, OGLUM05G21890, OGLUM10G06620, OGLUM09G20520, OGLUM06G04180, OGLUM05G07390, OGLUM11G03150, OGLUM02G17140, OGLUM03G21030, OGLUM01G40630, OGLUM02G00760, OGLUM03G06250, OGLUM05G15460, EPlOGLuG00000000312, OGLUM03G09750, OGLUM01G44840, OGLUM11G00250, OGLUM06G03130, OGLUM12G17070, OGLUM06G04040, OGLUM02G03420, OGLUM02G06710, OGLUM08G03910, OGLUM04G00690, OGLUM08G13350,
OGLUM01G34930, OGLUM09G16570, OGLUM06G28540, OGLUM09G12500, OGLUM03G29250, OGLUM07G03280, OGLUM02G23390, OGLUM05G05040, OGLUM04G29920, OGLUM12G06580, OGLUM01G28230, OGLUM12G00550, OGLUM09G14320, EPlOGLuG00000001181, OGLUM05G29200, OGLUM03G14590, OGLUM07G27340, OGLUM10G09730, EPlOGLuG00000001728, OGLUM08G04690, OGLUM01G35970, OGLUM11G00200, OGLUM01G07590, OGLUM02G05860, OGLUM09G04640,
OGLUM08G05570, OGLUM08G22520, OGLUM09G10820, OGLUM04G15960, OGLUM01G45900, OGLUM05G12990, OGLUM03G32090, OGLUM05G20120, OGLUM08G19030, OGLUM01G06730, OGLUM11G16860, OGLUM09G06170, OGLUM12G05000, OGLUM12G01270, OGLUM03G39800, OGLUM02G30230, OGLUM04G25380, OGLUM03G30310, OGLUM01G43700, OGLUM04G16550, OGLUM09G15960, OGLUM08G07380, OGLUM09G19970, OGLUM10G12470, OGLUM02G18870,
OGLUM12G17370, OGLUM07G14930, OGLUM12G05930, OGLUM02G25690, OGLUM10G10550, OGLUM03G34010, OGLUM12G20220, OGLUM03G09810, OGLUM03G36480, OGLUM12G13290, OGLUM02G26890, OGLUM05G04770, OGLUM05G02980, OGLUM03G31690, OGLUM01G48250, OGLUM08G21890, OGLUM06G12070, OGLUM03G16520, OGLUM05G04150, OGLUM12G16910, OGLUM07G22160, OGLUM03G22110, OGLUM01G15450, OGLUM03G02790, OGLUM07G14740,
OGLUM12G03670, OGLUM03G34300, OGLUM11G17070, OGLUM09G17040, OGLUM03G05750, OGLUM08G18660, OGLUM09G20860, OGLUM01G11950, OGLUM07G00830, OGLUM10G12410, OGLUM05G11920, OGLUM03G33630, OGLUM01G07970, OGLUM03G34520, OGLUM12G05460, OGLUM01G06740, OGLUM02G01830, OGLUM01G36820, OGLUM01G04500, OGLUM04G02360, OGLUM01G02010, OGLUM12G06980, OGLUM07G09970, OGLUM02G21870, OGLUM06G01620,
OGLUM09G11970, OGLUM04G27800, OGLUM03G14260, OGLUM11G06010, OGLUM02G07900, OGLUM03G22440, OGLUM01G08270, OGLUM05G06680, OGLUM11G20450, OGLUM11G11870, OGLUM03G15570, EPlOGLuG00000000294, OGLUM11G21520, OGLUM01G29150, OGLUM02G17420, OGLUM02G10810, OGLUM08G24290, OGLUM10G09600, OGLUM03G20850, OGLUM10G14190, OGLUM02G32830, OGLUM03G01600, OGLUM04G03230, OGLUM01G37930, OGLUM10G19860,
OGLUM02G30400, OGLUM09G06890, OGLUM06G04070, OGLUM11G15130, OGLUM05G27990, OGLUM04G25410, OGLUM11G00070, OGLUM01G12700, OGLUM02G39580, OGLUM08G16570, OGLUM01G06610, OGLUM09G11900, OGLUM08G20730, OGLUM02G04280, OGLUM04G02380, OGLUM12G04110, OGLUM11G21360, OGLUM09G09640, OGLUM08G12560, OGLUM03G25900, OGLUM07G06430, OGLUM03G38380, OGLUM05G25630, OGLUM04G03920, OGLUM10G12110,
OGLUM07G16150, OGLUM08G01810, OGLUM06G17840, OGLUM02G06680, OGLUM02G06600, OGLUM03G07730, OGLUM07G20730, OGLUM11G03440, OGLUM05G15550, OGLUM07G18170, OGLUM05G01140, OGLUM09G12760, OGLUM06G21250, OGLUM03G25280, EPlOGLuG00000002374, OGLUM02G03500, OGLUM04G05990, OGLUM06G04440, OGLUM06G06150, OGLUM04G05840, OGLUM05G16210, OGLUM07G26500, OGLUM04G12290, OGLUM03G03270, OGLUM09G05050,
OGLUM03G24600, OGLUM04G28150, OGLUM03G22680, OGLUM03G21670, OGLUM02G29040, EPlOGLuG00000000251, OGLUM01G01970, OGLUM02G36850, OGLUM03G37170, OGLUM11G19110, OGLUM07G13090, OGLUM11G03300, OGLUM07G18330, OGLUM05G13750, OGLUM11G15340, OGLUM06G03070, OGLUM08G14410, OGLUM09G07830, OGLUM01G09950, OGLUM07G00930, OGLUM08G16780, OGLUM03G20600, OGLUM04G05080, OGLUM11G08110, OGLUM03G09030,
OGLUM05G28080, OGLUM01G29050, OGLUM03G30180, OGLUM03G19770, OGLUM06G04270, OGLUM08G11650, OGLUM05G19480, OGLUM04G28700, EPlOGLuG00000000242, OGLUM01G42270, OGLUM05G05530, OGLUM06G14310, OGLUM06G14560, OGLUM07G15370, OGLUM05G22520, OGLUM01G31040, OGLUM11G04570, OGLUM03G04600, OGLUM06G20810, OGLUM05G19890, OGLUM08G13140, OGLUM06G22550, OGLUM07G02210, OGLUM07G26880, OGLUM07G00550,
OGLUM03G00600, OGLUM06G21230, OGLUM02G36340, OGLUM03G17600, OGLUM10G13440, OGLUM02G18410, OGLUM09G18860, OGLUM04G03530, OGLUM07G06480, OGLUM04G10140, OGLUM08G14950, OGLUM07G26120, OGLUM05G03300, OGLUM02G17990, OGLUM09G01050, OGLUM11G19730, OGLUM09G00980, OGLUM08G17470, OGLUM02G26450, OGLUM06G11220, OGLUM03G41460, OGLUM08G12150, OGLUM10G15960, OGLUM06G05480, OGLUM01G24670,
OGLUM07G17740, OGLUM01G41390, EPlOGLuG00000001082, OGLUM12G19450, OGLUM05G19920, OGLUM02G22000, OGLUM11G17650, OGLUM11G21600, OGLUM01G18380, OGLUM02G17910, OGLUM11G04040, OGLUM03G05410, OGLUM01G23570, OGLUM04G30290, OGLUM09G03250, OGLUM03G14710, OGLUM10G09780, OGLUM08G19370, OGLUM03G08900, OGLUM10G15900, OGLUM02G11360, EPlOGLuG00000001084, OGLUM04G23970, OGLUM01G06800, OGLUM11G05250,
OGLUM01G46670, OGLUM12G17340, OGLUM07G19090, OGLUM01G19740, OGLUM03G36240, OGLUM04G03840, OGLUM03G22570, OGLUM01G21790, OGLUM11G12120, OGLUM04G09960, OGLUM03G27260, OGLUM07G11340, OGLUM06G20460, OGLUM01G04080, OGLUM08G17880, OGLUM04G06020, OGLUM03G25250, OGLUM06G05630, OGLUM03G28930, OGLUM02G25080, OGLUM05G17690, OGLUM02G24240, OGLUM01G07520, OGLUM04G16540, OGLUM08G08460,
OGLUM02G19270, OGLUM01G40660, OGLUM05G27770, OGLUM04G06590, OGLUM11G08710, OGLUM11G08200, OGLUM01G07210, OGLUM04G28160, EPlOGLuG00000000299, OGLUM01G33930, OGLUM01G13160, OGLUM04G30190, OGLUM01G37370, OGLUM04G21950, OGLUM01G15720, OGLUM06G17550, OGLUM06G23050, OGLUM06G12720, OGLUM01G29930, OGLUM05G03800, OGLUM05G10630, OGLUM06G19850, OGLUM07G13720, OGLUM03G02030, OGLUM03G25330,
OGLUM03G07630, OGLUM06G21040, OGLUM10G18350, OGLUM03G12400, OGLUM07G20220, OGLUM06G10740, OGLUM01G39120, OGLUM12G17980, OGLUM01G12400, OGLUM08G20460, OGLUM07G06700, OGLUM07G26980, OGLUM11G06120, OGLUM10G17600, OGLUM06G00640, OGLUM08G10170, OGLUM01G33190, OGLUM07G04770, OGLUM03G06570, OGLUM02G16600, OGLUM01G49180, OGLUM06G24710, OGLUM07G07750, OGLUM10G00220, OGLUM02G07780,
OGLUM05G14690, OGLUM04G07770, OGLUM01G44820, EPlOGLuG00000000904, OGLUM08G19440, OGLUM04G28180, OGLUM04G24140, OGLUM03G05350, OGLUM01G37350, OGLUM05G25010, OGLUM04G22500, OGLUM10G18010, OGLUM12G13720, OGLUM02G11460, OGLUM02G19790, EPlOGLuG00000001874, OGLUM06G20470, EPlOGLuG00000001236, OGLUM05G16690, OGLUM04G19600, OGLUM08G10680, OGLUM01G18440, OGLUM01G05750, OGLUM10G08840, OGLUM06G18440,
OGLUM06G05030, OGLUM04G14980, OGLUM05G03600, OGLUM06G03510, OGLUM03G29310, OGLUM05G13300, OGLUM03G35250, OGLUM06G27920, OGLUM08G13240, OGLUM01G06480, OGLUM10G03880, OGLUM06G12670, OGLUM08G19890, OGLUM03G40210, OGLUM05G20580, OGLUM11G14300, OGLUM01G38970, OGLUM05G27600, OGLUM12G14370, OGLUM05G01910, OGLUM07G19610, OGLUM02G30930, OGLUM02G26460, OGLUM09G03790, OGLUM08G03760,
OGLUM03G38860, OGLUM01G17500, OGLUM06G12000, OGLUM11G10370, OGLUM05G15050, OGLUM04G17940, OGLUM10G16450, OGLUM02G09510, OGLUM02G16170, OGLUM06G26810, OGLUM03G06870, OGLUM02G09800, OGLUM07G07560, OGLUM11G03410, OGLUM01G20460, OGLUM05G25670, OGLUM09G01970, OGLUM07G11590, OGLUM02G23580, OGLUM12G14400, OGLUM01G08780, OGLUM01G25600, OGLUM12G03110, OGLUM05G23920, OGLUM04G24400,
OGLUM04G03420, OGLUM03G07100, OGLUM03G37420, OGLUM05G16590, OGLUM01G39480, OGLUM02G07580, OGLUM11G18280, EPlOGLuG00000001464, OGLUM03G39070, OGLUM05G05890, OGLUM11G05440, OGLUM08G08980, OGLUM01G34140, OGLUM10G04330, OGLUM08G11020, OGLUM03G40260, OGLUM02G00850, OGLUM06G27820, OGLUM01G43570, OGLUM09G08680, OGLUM10G14920, OGLUM09G16150, OGLUM04G05230, OGLUM09G07810, OGLUM03G37540,
OGLUM01G12710, OGLUM08G18500, EPlOGLuG00000000725, OGLUM06G15760, OGLUM06G09890, OGLUM01G24910, OGLUM11G22060, OGLUM03G06100, OGLUM10G08290, OGLUM08G11130, OGLUM09G07370, OGLUM01G10920, OGLUM06G14540, OGLUM11G04110, OGLUM03G05360, OGLUM01G39130, OGLUM08G10430, OGLUM09G13580, OGLUM01G20660, OGLUM10G06420, OGLUM07G10280, OGLUM08G10740, OGLUM03G13720, OGLUM01G20830, OGLUM10G08480,
OGLUM05G01820, OGLUM01G30020, OGLUM01G11300, OGLUM08G16020, OGLUM01G22380, OGLUM03G20040, OGLUM10G08990, OGLUM03G38310, OGLUM09G04500, OGLUM08G25360, OGLUM03G34410, OGLUM03G29320, OGLUM07G01360, OGLUM08G06950, OGLUM03G07260, OGLUM10G01200, OGLUM06G03750, OGLUM03G33510, OGLUM01G32240, OGLUM07G16020, OGLUM09G01790, OGLUM08G19710, OGLUM05G05360, OGLUM11G14340, OGLUM11G22590,
OGLUM03G28490, OGLUM02G15160, OGLUM11G10210, OGLUM02G03920, OGLUM04G05830, OGLUM03G33350, OGLUM06G06020, OGLUM11G01000, OGLUM01G08690, OGLUM08G07180, EPlOGLuG00000002422, OGLUM05G13890, OGLUM12G15620, OGLUM04G14810, OGLUM06G09970, OGLUM11G22100, OGLUM08G19530, OGLUM02G11770, OGLUM10G10740, OGLUM01G19290, OGLUM08G07270, OGLUM03G26220, OGLUM10G19640, OGLUM10G11120, OGLUM08G02310,
OGLUM01G35750, OGLUM03G34210, OGLUM11G11520, OGLUM04G18870, OGLUM04G19590, OGLUM11G04640, OGLUM12G10660, OGLUM08G05470, OGLUM10G11670, OGLUM03G06350, OGLUM02G18790, OGLUM10G02200, OGLUM08G15700, OGLUM02G26130, OGLUM07G20270, OGLUM08G24930, OGLUM05G12090, OGLUM07G23540, OGLUM01G19870, OGLUM11G10430, OGLUM01G37740, OGLUM02G20220, OGLUM08G14720, OGLUM12G17880, OGLUM05G27080,
OGLUM02G29480, OGLUM09G13270, OGLUM03G28040, OGLUM12G18750, OGLUM08G22160, OGLUM01G39980, OGLUM04G13340, OGLUM10G08300, OGLUM01G24190, OGLUM05G15700, OGLUM07G00860, OGLUM06G06850, OGLUM08G14550, OGLUM06G07890, OGLUM12G04460, OGLUM06G11760, OGLUM03G12500, OGLUM09G05900, EPlOGLuG00000000553, OGLUM02G29970, OGLUM07G15240, OGLUM03G09920, OGLUM08G21820, OGLUM03G09850, OGLUM02G21240,
OGLUM04G17820, OGLUM06G14150, OGLUM05G22880, OGLUM02G03730, OGLUM06G09640, OGLUM10G02650, OGLUM04G02500, OGLUM12G04680, OGLUM10G16080, OGLUM02G35260, OGLUM05G07280, OGLUM05G22400, OGLUM06G14300, OGLUM02G08960, OGLUM06G05900, OGLUM07G24220, OGLUM12G01480, OGLUM10G15710, OGLUM08G01940, OGLUM01G11720, OGLUM09G10900, OGLUM12G01160, OGLUM01G11410, OGLUM06G10990, OGLUM12G10970,
OGLUM08G21360, OGLUM01G06750, OGLUM01G36810, OGLUM04G17860, OGLUM02G01130, OGLUM07G16160, OGLUM10G00690, OGLUM12G21160, OGLUM03G06920, OGLUM03G35420, OGLUM02G14300, OGLUM05G22190, OGLUM02G00120, OGLUM12G21140, OGLUM03G14310, OGLUM06G13420, OGLUM04G24250, OGLUM12G15940, OGLUM03G14430, OGLUM02G34390, EPlOGLuG00000000273, OGLUM07G00770, OGLUM09G04600, OGLUM03G34740, OGLUM11G07770,
OGLUM11G07740, OGLUM07G07230, OGLUM06G14210, OGLUM05G01950, OGLUM02G01210, OGLUM09G06470, OGLUM04G10860, OGLUM03G41600, OGLUM01G28740, OGLUM04G13260, OGLUM08G16480, OGLUM05G03150, OGLUM01G24610, OGLUM09G09120, OGLUM03G06010, OGLUM10G00270, OGLUM03G10380, OGLUM10G19780, OGLUM01G03570, OGLUM02G09390, OGLUM04G22980, OGLUM06G29340, OGLUM08G09230, OGLUM01G03530, OGLUM05G16000,
OGLUM01G21090, OGLUM04G30600, OGLUM02G39290, OGLUM01G32940, OGLUM09G03930, OGLUM06G23150, OGLUM11G08760, OGLUM04G08720, OGLUM11G14980, OGLUM02G15590, OGLUM02G16260, OGLUM01G15390, OGLUM04G17540, OGLUM04G19220, OGLUM06G04840, OGLUM01G13590, OGLUM06G06830, OGLUM02G24130, OGLUM02G33660, OGLUM01G22130, OGLUM02G35750, OGLUM11G04490, OGLUM09G05670, OGLUM04G11370, OGLUM01G15560,
OGLUM10G15450, OGLUM10G02920, OGLUM10G15110, OGLUM12G07030, OGLUM07G02970, OGLUM04G29300, OGLUM12G14290, OGLUM07G12200, OGLUM02G15380, OGLUM01G06170, OGLUM03G03880, OGLUM01G38560, OGLUM01G48110, OGLUM09G12970, OGLUM07G11540, OGLUM01G44090, OGLUM01G17720, OGLUM01G01610, OGLUM12G12470, OGLUM11G01900, OGLUM05G25560, OGLUM11G04900, OGLUM11G04680, OGLUM01G23840, OGLUM12G21770,
OGLUM05G24970, OGLUM11G03560, OGLUM02G09030, OGLUM07G25280, OGLUM03G15790, OGLUM08G21560, EPlOGLuG00000002570, OGLUM01G44360, OGLUM11G01390, OGLUM04G05570, OGLUM01G38150, OGLUM12G03720, OGLUM10G12310, OGLUM03G17160, OGLUM04G02400, OGLUM10G08650, OGLUM01G44530, OGLUM08G22410, OGLUM01G32980, OGLUM02G29350, OGLUM06G15110, OGLUM07G04970, OGLUM01G31210, OGLUM11G14700, OGLUM01G30790,
OGLUM07G26860, OGLUM12G20330, OGLUM04G05390, OGLUM01G15010, OGLUM05G01530, OGLUM09G19840, OGLUM11G11180, OGLUM06G14380, OGLUM11G03640, OGLUM03G37020, OGLUM08G15480, OGLUM11G06100, OGLUM06G02750, OGLUM10G16010, OGLUM01G04650, OGLUM07G11610, OGLUM01G34360, OGLUM06G25160, OGLUM01G19110, OGLUM03G25880, OGLUM05G17850, OGLUM06G11070, OGLUM03G18030, OGLUM05G26330, OGLUM12G15920,
OGLUM04G28380, OGLUM01G05240, OGLUM04G24490, OGLUM03G17820, OGLUM06G11570, OGLUM11G07480, OGLUM12G21730, OGLUM06G07390, EPlOGLuG00000000452, OGLUM04G28570, OGLUM06G19800, OGLUM04G21120, OGLUM05G22250, EPlOGLuG00000000290, OGLUM01G27130, OGLUM01G06180, OGLUM10G11110, OGLUM05G10560, OGLUM02G12130, OGLUM04G27630, EPlOGLuG00000002331, OGLUM01G33540, OGLUM01G39230, OGLUM01G18430, OGLUM10G18780,
OGLUM07G26920, OGLUM02G04120, OGLUM02G16560, OGLUM04G07360, OGLUM02G06910, OGLUM08G05280, OGLUM02G34100, OGLUM01G49850, OGLUM02G33390, OGLUM12G20760, OGLUM10G14780, OGLUM03G37620, OGLUM08G06010, OGLUM01G24460, OGLUM10G17460, OGLUM11G05950, OGLUM01G41130, OGLUM01G12810, OGLUM11G04670, OGLUM04G05530, OGLUM02G16720, OGLUM06G24590, OGLUM05G12750, OGLUM08G23340, OGLUM12G15110,
OGLUM02G10780, OGLUM08G15350, OGLUM06G00960, OGLUM02G19970, OGLUM08G02650, OGLUM02G07560, OGLUM05G18960, OGLUM09G12850, OGLUM04G04510, OGLUM04G13110, OGLUM06G18070, EPlOGLuG00000002873, OGLUM01G21610, OGLUM06G14020, OGLUM04G18270, OGLUM06G25490, OGLUM01G43120, OGLUM07G02380, OGLUM06G11740, OGLUM02G26200, OGLUM03G17420, OGLUM04G01430, OGLUM03G26060, OGLUM01G14060, OGLUM12G00590,
OGLUM10G16860, OGLUM12G16600, OGLUM06G13600, OGLUM09G04090, OGLUM03G05560, OGLUM11G19350, OGLUM04G00160, OGLUM01G18660, OGLUM03G35110, OGLUM12G06290, OGLUM11G18150, OGLUM07G09470, OGLUM06G22390, OGLUM08G04590, OGLUM07G21860, OGLUM10G16000, EPlOGLuG00000003229, OGLUM07G14980, OGLUM05G16570, OGLUM09G04830, OGLUM06G28380, OGLUM06G05020, OGLUM09G02710, OGLUM07G10370, OGLUM02G17630,
OGLUM04G27040, OGLUM06G11790, OGLUM09G08200, OGLUM05G08050, OGLUM03G15130, OGLUM11G12440, OGLUM06G12900, OGLUM11G06200, OGLUM01G35340, OGLUM12G20040, OGLUM04G05440, OGLUM07G18660, OGLUM06G05610, OGLUM05G06270, OGLUM05G13860, OGLUM07G04910, OGLUM01G07710, OGLUM01G37390, OGLUM12G04100, OGLUM10G16780, OGLUM08G00210, OGLUM02G11010, OGLUM08G14240, OGLUM03G17240, OGLUM01G10030,
OGLUM12G09440, OGLUM05G25040, OGLUM10G10590, OGLUM02G25440, OGLUM09G11920, OGLUM02G11050, OGLUM03G27450, OGLUM12G22110, OGLUM03G35390, OGLUM01G11430, OGLUM09G01850, OGLUM09G04040, OGLUM03G24540, OGLUM12G10240, OGLUM03G14010, OGLUM01G35450, OGLUM02G09660, OGLUM06G26110, OGLUM01G08590, OGLUM05G20980, OGLUM07G03570, OGLUM07G12580, OGLUM02G02450, OGLUM02G39670, OGLUM01G25390,
OGLUM04G16010, OGLUM12G09840, OGLUM11G14160, OGLUM01G35200, OGLUM03G33190, OGLUM01G12770, OGLUM01G29260, OGLUM10G14300, OGLUM01G33500, OGLUM03G39030, OGLUM09G11910, OGLUM01G24840, OGLUM01G02110, OGLUM03G22210, OGLUM02G26260, OGLUM12G03740, OGLUM07G21150, OGLUM04G03650, OGLUM06G15320, OGLUM03G33450, OGLUM03G18600, OGLUM02G38410, OGLUM11G20260, OGLUM03G35780, OGLUM11G10710,
OGLUM02G38130, OGLUM07G04630, OGLUM03G10830, OGLUM01G38090, OGLUM02G19080, OGLUM05G14960, OGLUM09G11230, OGLUM09G03730, OGLUM08G16550, OGLUM06G25630, OGLUM05G26460, OGLUM03G20530, OGLUM02G15990, OGLUM12G19120, OGLUM11G05650, OGLUM10G07300, OGLUM01G41810, OGLUM01G46630, OGLUM01G11450, OGLUM07G26020, OGLUM11G14500, OGLUM06G08250, OGLUM07G15990, OGLUM02G35250, OGLUM02G26920,
OGLUM04G21880, OGLUM03G18380, OGLUM04G23410, OGLUM02G22610, OGLUM11G05060, OGLUM05G00920, OGLUM01G44970, OGLUM03G35670, OGLUM06G17910, OGLUM03G25890, OGLUM04G24260, OGLUM01G23780, OGLUM06G14080, OGLUM10G01880, OGLUM02G38750, OGLUM08G00190, OGLUM01G06440, OGLUM04G16280, OGLUM02G37620, OGLUM05G14170, OGLUM11G15800, OGLUM01G32280, OGLUM02G20350, OGLUM03G08080, OGLUM08G02810,
EPlOGLuG00000000772, OGLUM08G00850, OGLUM04G01100, OGLUM06G28920, OGLUM01G29560, OGLUM06G29360, OGLUM03G08440, OGLUM11G18120, OGLUM03G33600, OGLUM07G09560, OGLUM06G17650, OGLUM07G04900, EPlOGLuG00000002015, OGLUM03G39670, OGLUM01G10230, OGLUM08G16810, OGLUM08G20110, OGLUM07G10150, OGLUM11G11480, OGLUM04G07460, OGLUM09G16030, OGLUM07G07640, OGLUM05G04710, OGLUM01G08020, OGLUM07G22800,
OGLUM07G25400, OGLUM02G07410, OGLUM12G15960, OGLUM01G28780, OGLUM10G09290, OGLUM04G27420, OGLUM07G08400, OGLUM05G26700, OGLUM07G05470, OGLUM03G24140, OGLUM04G12740, OGLUM09G02500, OGLUM07G01380, OGLUM06G02090, OGLUM03G06740, OGLUM11G22200, OGLUM11G01020, OGLUM12G02950, OGLUM08G01590, OGLUM01G38790, OGLUM04G08210, OGLUM05G26520, EPlOGLuG00000000279, OGLUM02G21750, OGLUM04G15530,
OGLUM08G16400, OGLUM07G23190, OGLUM01G32150, OGLUM05G10500, OGLUM07G11640, OGLUM04G13360, OGLUM11G02820, OGLUM09G11290, OGLUM03G07240, OGLUM09G08450, OGLUM10G08520, OGLUM10G03450, OGLUM06G11020, OGLUM11G15390, OGLUM03G06780, OGLUM12G20680, OGLUM03G15390, OGLUM01G18220, OGLUM08G07790, OGLUM11G17240, OGLUM06G13960, OGLUM11G19610, OGLUM07G19410, OGLUM11G03050, OGLUM03G24720,
OGLUM10G18070, OGLUM08G21040, OGLUM03G30270, OGLUM06G02210, OGLUM07G07730, OGLUM07G17530, OGLUM01G35470, OGLUM02G01500, OGLUM04G15580, OGLUM04G05710, OGLUM04G21380, OGLUM09G02080, OGLUM11G21650, OGLUM08G17590, OGLUM06G01110, OGLUM02G14820, OGLUM12G21440, OGLUM02G13170, OGLUM03G07350, OGLUM05G20420, OGLUM02G09420, OGLUM06G28130, OGLUM10G13160, EPlOGLuG00000000521, OGLUM05G28310,
OGLUM08G04960, OGLUM03G12700, OGLUM02G22850, OGLUM02G31370, OGLUM02G38460, OGLUM06G22460, OGLUM09G06710, OGLUM05G15500, OGLUM12G16230, OGLUM06G24780, OGLUM10G03180, OGLUM03G20200, OGLUM08G01220, OGLUM06G16300, OGLUM05G28710, OGLUM08G11570, OGLUM01G25660, OGLUM01G39930, OGLUM02G25310, OGLUM01G41970, OGLUM01G03380, OGLUM02G15710, OGLUM02G04490, OGLUM07G11000, OGLUM11G22310,
OGLUM10G08960, OGLUM03G39950, OGLUM02G21950, OGLUM03G13020, OGLUM12G10560, OGLUM12G11300, OGLUM04G13350, OGLUM10G19940, OGLUM09G19080, OGLUM06G03590, OGLUM12G01280, OGLUM10G11430, OGLUM01G49570, OGLUM02G36350, OGLUM10G15200, OGLUM12G13530, OGLUM02G19840, OGLUM11G01420, OGLUM05G09860, OGLUM11G19900, OGLUM03G40500, OGLUM06G19030, OGLUM10G11390, OGLUM12G04550, OGLUM11G10740,
OGLUM06G06490, OGLUM04G28250, OGLUM02G22430, EPlOGLuG00000003108, OGLUM09G20320, OGLUM01G01310, OGLUM02G12040, OGLUM08G04290, OGLUM12G06620, OGLUM07G05630, OGLUM01G06020, OGLUM08G15510, OGLUM06G18600, OGLUM01G28010, OGLUM01G00250, OGLUM08G03380, OGLUM04G26570, OGLUM07G20630, OGLUM09G12640, OGLUM04G25390, OGLUM09G12570, OGLUM07G24980, OGLUM02G34130, OGLUM01G03320, OGLUM05G28270,
OGLUM10G17300, OGLUM05G29730, OGLUM07G23610, OGLUM01G03630, OGLUM10G06270, OGLUM07G17540, OGLUM02G05210, OGLUM01G23380, OGLUM06G28560, OGLUM01G33440, OGLUM11G03970, OGLUM07G20320, OGLUM08G00330, OGLUM03G26250, OGLUM05G04380, OGLUM06G05000, OGLUM07G01510, OGLUM09G04620, OGLUM05G16680, OGLUM02G06720, OGLUM08G21080, OGLUM02G00190, OGLUM12G16190, OGLUM06G27480, OGLUM03G23400,
OGLUM09G18090, OGLUM07G25270, OGLUM02G08050, OGLUM03G32850, OGLUM04G13270, OGLUM11G09310, OGLUM11G18700, OGLUM10G08710, OGLUM07G05800, OGLUM06G24620, OGLUM01G14790, OGLUM10G12140, OGLUM12G04220, OGLUM06G20210, OGLUM02G05930, OGLUM10G16660, OGLUM10G16210, OGLUM02G12290, OGLUM03G40240, OGLUM08G18100, OGLUM03G26930, OGLUM04G29850, OGLUM08G15690, OGLUM02G12590, OGLUM08G07390,
OGLUM04G22760, OGLUM08G13820, OGLUM02G18080, OGLUM06G20010, OGLUM01G30700, OGLUM04G19090, OGLUM02G33180, OGLUM10G08800, OGLUM08G23770, OGLUM12G17310, OGLUM01G40460, OGLUM04G03940, OGLUM06G13050, OGLUM03G27900, OGLUM04G30270, OGLUM09G05100, OGLUM11G20770, OGLUM03G33710, OGLUM02G20450, OGLUM05G05960, OGLUM12G08870, OGLUM08G08770, OGLUM01G31160, OGLUM09G15650, OGLUM04G06100,
OGLUM02G20070, OGLUM02G18050, OGLUM12G16180, OGLUM03G24620, OGLUM02G34330, OGLUM04G04960, OGLUM02G27140, OGLUM10G07360, OGLUM11G21070, OGLUM08G08430, OGLUM07G10310, OGLUM01G46040, OGLUM03G21880, OGLUM05G26310, OGLUM09G19110, OGLUM10G04840, OGLUM03G00160, OGLUM05G15140, OGLUM05G21380, OGLUM03G20070, OGLUM06G07430, OGLUM08G16830, OGLUM05G06340, OGLUM03G00800, OGLUM05G17830,
OGLUM04G02670, OGLUM05G11780, OGLUM07G11020, OGLUM08G08740, OGLUM02G20320, OGLUM03G24490, OGLUM06G05830, OGLUM06G04770, OGLUM02G21630, OGLUM05G12000, OGLUM10G08920, OGLUM02G36930, OGLUM04G13030, OGLUM03G34620, OGLUM08G00440, OGLUM03G31620, OGLUM01G25900, OGLUM02G38510, OGLUM12G19670, OGLUM04G09570, OGLUM03G39530, OGLUM09G03700, OGLUM02G20760, OGLUM03G25540, OGLUM10G09330,
OGLUM04G00180, OGLUM06G08180, OGLUM06G19770, OGLUM02G12980, OGLUM10G15800, OGLUM02G06090, OGLUM01G22520, OGLUM01G41500, OGLUM05G13600, OGLUM02G08820, OGLUM08G11450, OGLUM03G30600, OGLUM10G14840, OGLUM08G16980, OGLUM01G15460, OGLUM05G16230, OGLUM10G11010, OGLUM12G00990, OGLUM03G11030, OGLUM10G08780, OGLUM04G04910, OGLUM12G20950, OGLUM06G16350, OGLUM01G03180, OGLUM05G04850,
OGLUM01G33670, OGLUM04G04740, OGLUM10G00610, OGLUM09G03300, OGLUM08G24700, OGLUM04G18740, OGLUM06G21260, OGLUM11G21750, OGLUM11G04750, OGLUM06G04650, OGLUM05G17940, OGLUM02G20770, OGLUM08G00710, OGLUM06G12290, OGLUM01G38330, OGLUM11G21460, OGLUM09G12380, OGLUM10G15980, OGLUM06G14940, OGLUM11G04410, OGLUM03G12640, OGLUM01G42280, OGLUM05G20410, OGLUM01G33740, OGLUM04G16850,
OGLUM01G48920, OGLUM11G22160, OGLUM12G05640, OGLUM08G02860, OGLUM04G03240, OGLUM01G34920, OGLUM06G29630, OGLUM06G23410, OGLUM03G15710, OGLUM04G27570, OGLUM03G37630, OGLUM08G21470, OGLUM05G22020, OGLUM09G09510, OGLUM10G15100, OGLUM06G09180, OGLUM12G06530, OGLUM04G20430, OGLUM02G18130, OGLUM04G16750, OGLUM08G25160, OGLUM04G29620, OGLUM02G08710, OGLUM12G19540, OGLUM06G14580,
OGLUM12G00970, OGLUM11G20600, OGLUM08G06470, OGLUM07G22230, OGLUM06G02430, EPlOGLuG00000003361, OGLUM02G10150, OGLUM09G13300, OGLUM06G04390, OGLUM01G11910, OGLUM07G24240, OGLUM02G12870, OGLUM08G21770, OGLUM06G08720, OGLUM12G17580, OGLUM10G09020, OGLUM08G06600, OGLUM03G09430, EPlOGLuG00000000307, OGLUM06G09500, EPlOGLuG00000001000, OGLUM08G15760, OGLUM12G04290, OGLUM03G21800, OGLUM06G20970,
OGLUM02G12860, OGLUM04G05240, OGLUM04G15030, OGLUM03G30060, OGLUM01G49390, OGLUM02G23610, OGLUM02G09230, OGLUM11G08500, OGLUM08G09680, OGLUM10G04740, OGLUM08G01100, OGLUM04G13820, OGLUM03G12680, OGLUM06G19990, OGLUM07G12520, OGLUM06G14220, OGLUM01G26600, OGLUM02G36960, OGLUM02G14550, OGLUM02G05360, OGLUM08G17510, OGLUM12G21000, OGLUM03G02840, OGLUM07G10510, OGLUM11G17350,
OGLUM03G28470, OGLUM12G08790, OGLUM01G39330, OGLUM07G15220, OGLUM01G36960, OGLUM03G02270, OGLUM05G01850, OGLUM09G07860, OGLUM11G06170, OGLUM01G32370, OGLUM01G29350, OGLUM12G05570, OGLUM04G15700, OGLUM12G15380, OGLUM10G14320, OGLUM11G05390, OGLUM07G25240, OGLUM02G33900, OGLUM12G07180, OGLUM06G00860, OGLUM05G05370, OGLUM06G06710, OGLUM01G11620, OGLUM01G40230, OGLUM07G22810,
OGLUM12G01780, OGLUM03G08640, OGLUM03G09400, EPlOGLuG00000000659, OGLUM06G28330, OGLUM07G24570, OGLUM05G00420, OGLUM06G27470, OGLUM02G39200, OGLUM06G01640, OGLUM03G09090, OGLUM03G41550, OGLUM06G06070, OGLUM08G05900, OGLUM07G04430, OGLUM03G01270, OGLUM08G08560, OGLUM08G00700, OGLUM08G09360, OGLUM04G30080, OGLUM05G21580, EPlOGLuG00000003395, OGLUM12G14510, OGLUM09G03410, OGLUM08G11400,
OGLUM11G08880, OGLUM02G25160, OGLUM06G23260, OGLUM04G11810, OGLUM11G02440, OGLUM06G04400, OGLUM04G06200, OGLUM04G15780, OGLUM10G00570, OGLUM01G11750, OGLUM04G16080, OGLUM01G16480, OGLUM06G09840, OGLUM08G13020, OGLUM10G01020, OGLUM11G17620, OGLUM04G19820, OGLUM06G27600, OGLUM02G05630, OGLUM10G07030, OGLUM05G24000, OGLUM11G22490, OGLUM06G21810, OGLUM12G00650, OGLUM05G19190,
OGLUM07G02420, OGLUM03G24210, OGLUM09G08740, OGLUM06G27980, OGLUM05G24600, OGLUM09G04330, OGLUM03G04950, OGLUM03G41770, OGLUM03G38160, OGLUM10G03690, OGLUM05G19940, OGLUM05G02280, OGLUM06G19590, OGLUM03G34170, OGLUM11G08020, OGLUM08G08480, OGLUM02G23030, OGLUM09G04460, OGLUM03G14470, OGLUM12G07640, OGLUM08G20060, OGLUM05G22720, OGLUM12G21410, OGLUM03G34770, OGLUM01G06150,
OGLUM07G07060, OGLUM02G39150, OGLUM04G16890, OGLUM11G18530, OGLUM04G30570, OGLUM12G20700, OGLUM03G25390, OGLUM02G16360, OGLUM10G11170, OGLUM07G02670, OGLUM08G04550, OGLUM12G10120, OGLUM03G14790, OGLUM07G12730, OGLUM08G17610, OGLUM03G37590, OGLUM12G14910, OGLUM12G19100, OGLUM04G25810, OGLUM12G07700, OGLUM05G00590, OGLUM04G13160, OGLUM10G05780, OGLUM06G08050, OGLUM07G24010,
OGLUM06G26880, OGLUM04G28240, OGLUM11G19620, OGLUM10G19040, OGLUM10G10490, OGLUM12G20060, OGLUM05G18280, OGLUM07G21530, OGLUM11G15990, OGLUM01G20900, OGLUM08G25060, OGLUM06G07690, OGLUM10G09490, OGLUM04G08170, OGLUM07G02990, OGLUM03G09660, OGLUM07G07630, OGLUM05G19290, OGLUM06G23820, OGLUM12G18400, OGLUM01G22240, OGLUM05G29440, OGLUM06G14050, OGLUM04G01280, OGLUM03G05100,
OGLUM03G39160, OGLUM07G00850, OGLUM10G15180, OGLUM02G27700, OGLUM11G16850, OGLUM01G21340, OGLUM08G04530, OGLUM01G09980, OGLUM08G18110, OGLUM07G13250, OGLUM02G39660, OGLUM09G09610, OGLUM12G10680, OGLUM03G15330, OGLUM03G02100, OGLUM03G26680, OGLUM02G14580, OGLUM02G31280, OGLUM01G29950, OGLUM04G24760, OGLUM11G05230, OGLUM02G15900, OGLUM12G16920, OGLUM01G05070, OGLUM01G46940
